Tetrahydrofolylpolyglutamate biosynthesis in Irena cyanogastra

Class: Cofactor biosynthesis. Proteins placed by automatic annotation (unreviewed entries).

Member: tetrahydrofolate synthase (EC 6.3.2.17). Genes: Fpgs (IRECYA_R00457, A0A7K9QDU5)
  (6S)-5,6,7,8-tetrahydrofolyl-(gamma-L-Glu)(n) + L-glutamate + ATP = (6S)-5,6,7,8-tetrahydrofolyl-(gamma-L-Glu)(n+1) + ADP + phosphate + H(+) [RHEA:10580]
